Organism: Zea mays Oh7B
Source: MaizeGDB_E2P2_Oh7B E2P2 pathway table (computationally predicted pathway/genome database)

Steps:
1. L-homoserine + ATP => H+ + O-phospho-L-homoserine + ADP (EC 2.7.1.39)
   no enzyme is linked to this step in the database
2. L-cysteine + O-phospho-L-homoserine => L-cystathionine + phosphate (EC 2.5.1.48)
   enzyme: cystathionine gamma-synthase, encoded by Zm00038ab018910, Zm00038ab050120, Zm00038ab050130, Zm00038ab408740
3. L-cystathionine => 2-aminoprop-2-enoate + L-homocysteine (EC 4.4.1.8)
   no enzyme is linked to this step in the database
4. 2-aminoprop-2-enoate => 2-iminopropanoate (spontaneous)
5. 2-iminopropanoate + H2O => pyruvate + ammonium (EC 3.5.99.10; spontaneous)
   enzyme: 2-iminobutanoate/2-iminopropanoate deaminase, encoded by Zm00038ab330430
6. 5-methyltetrahydropteroyl tri-L-glutamate + L-homocysteine => tetrahydropteroyl tri-L-glutamate + L-methionine (EC 2.1.1.14)
   enzyme: 5-methyltetrahydropteroyltriglutamate--homocysteine S-methyltransferase, encoded by Zm00038ab033580, Zm00038ab054260, Zm00038ab222140
   follows step 3

Genes (8): Zm00038ab018910, Zm00038ab050120, Zm00038ab050130, Zm00038ab408740, Zm00038ab330430, Zm00038ab033580, Zm00038ab054260, Zm00038ab222140

The pathway described above is: L-methionine biosynthesis II (plants)

Identifier: PWY-702
Synonyms: L-methionine biosynthesis via O-phospho-homoserine
Pathway class: L-methionine De Novo Biosynthesis
Evidence in the reference record: computational

Summary (from the reference record of this pathway):
Methionine biosynthesis in plants differs from that in microorganisms. O-phospho-homoserine, instead of O-succinyl-homoserine, is the intermediate converting homoserine to cystathionine. Plants can utilize 5-methyltetrahydropteroyltriglutamate, S-methylmethionine, and S-adenosylmethionine as methyl donors in converting homocysteine to methionine.
